Oxidative phosphorylation - Eleftheria terrae
KEGG pathway etb00190
Organism: Eleftheria terrae (Prokaryotes > Bacteria > Betaproteobacteria > Eleftheria)
Derived from the reference map by orthology, which does not show that the pathway is active here.
Class: Metabolism > Energy metabolism

Reactions
- Succinate + Quinone => Fumarate + Hydroquinone. Quinone + Succinate <=> Hydroquinone + Fumarate (R02164, EC 1.3.5.1). Catalysed by succinate dehydrogenase flavoprotein subunit: sdhA (N7L95_22605); succinate dehydrogenase iron-sulfur subunit: N7L95_22610; succinate dehydrogenase cytochrome b subunit: sdhC (N7L95_22595); succinate dehydrogenase membrane anchor subunit: sdhD (N7L95_22600).
- Ubiquinone + NADH + H+ => Ubiquinol + NAD+. Ubiquinone + NADH + H+ + 4 H+ <=> Ubiquinol + NAD+ + 4 H+ (R11945, EC 7.1.1.2). Catalysed by NADH-quinone oxidoreductase subunit A: N7L95_23270; NADH-quinone oxidoreductase subunit B: N7L95_23275; NADH-quinone oxidoreductase subunit C: N7L95_23280; NADH-quinone oxidoreductase subunit D: N7L95_23285; NADH-quinone oxidoreductase subunit E: nuoE (N7L95_23290); NADH-quinone oxidoreductase subunit F: nuoF (N7L95_23295); NADH-quinone oxidoreductase subunit G: nuoG (N7L95_23300); NADH-quinone oxidoreductase subunit H: nuoH (N7L95_23305); NADH-quinone oxidoreductase subunit I: nuoI (N7L95_23310); NADH-quinone oxidoreductase subunit J: N7L95_23315; NADH-quinone oxidoreductase subunit K: nuoK (N7L95_23320); NADH-quinone oxidoreductase subunit L: nuoL (N7L95_23325); NADH-quinone oxidoreductase subunit M: N7L95_23330; NADH-quinone oxidoreductase subunit N: nuoN (N7L95_23335).

Other genes on the map
- N7L95_25110: NAD(P)/FAD-dependent oxidoreductase [K03885; EC 1.6.5.9]
- petA (N7L95_10445): ubiquinol-cytochrome c reductase iron-sulfur subunit [K00411; EC 7.1.1.8]
- N7L95_10440: cytochrome bc complex cytochrome b subunit [K00412]
- N7L95_10435: cytochrome c1 [K00413]
- cyoE (N7L95_20080): heme o synthase [K02257; EC 2.5.1.141]
- N7L95_20055: cytochrome c oxidase subunit 3 [K02276; EC 7.1.1.9]
- ctaD (N7L95_20035): cytochrome c oxidase subunit I [K02274; EC 7.1.1.9]
- coxB (N7L95_20030): cytochrome c oxidase subunit II [K02275; EC 7.1.1.9]
- N7L95_20045: cytochrome c oxidase assembly protein [K02258]
- N7L95_20075: COX15/CtaA family protein [K02259; EC 1.17.99.9]
- ccoN (N7L95_24280): cytochrome-c oxidase, cbb3-type subunit I [K00404; EC 7.1.1.9]
- ccoO (N7L95_24285): cytochrome-c oxidase, cbb3-type subunit II [K00405]
- N7L95_24290: cbb3-type cytochrome c oxidase subunit 3 [K00407]
- ccoP (N7L95_24295): cytochrome-c oxidase, cbb3-type subunit III [K00406]
- N7L95_06480: cytochrome ubiquinol oxidase subunit I [K00425; EC 7.1.1.7]
- N7L95_22905: cytochrome ubiquinol oxidase subunit I [K00425; EC 7.1.1.7]
- cydB (N7L95_06475): cytochrome d ubiquinol oxidase subunit II [K00426; EC 7.1.1.7]
- N7L95_22900: cytochrome d ubiquinol oxidase subunit II [K00426; EC 7.1.1.7]
- N7L95_23175: c-type cytochrome [K08738]
- N7L95_28050: cytochrome C [K08738]
- atpA (N7L95_17140): F0F1 ATP synthase subunit alpha [K02111; EC 7.1.2.2, 7.2.2.1]
- atpD (N7L95_17150): F0F1 ATP synthase subunit beta [K02112; EC 7.1.2.2, 7.2.2.1]
- atpG (N7L95_17145): F0F1 ATP synthase subunit gamma [K02115]
- N7L95_17135: F0F1 ATP synthase subunit delta [K02113]
- N7L95_17155: F0F1 ATP synthase subunit epsilon [K02114]
- atpB (N7L95_17120): F0F1 ATP synthase subunit A [K02108]
- N7L95_17130: F0F1 ATP synthase subunit B [K02109]
- atpE (N7L95_17125): F0F1 ATP synthase subunit C [K02110]
- atpE (N7L95_22850): F0F1 ATP synthase subunit C [K02110]
- ppa (N7L95_05670): inorganic diphosphatase [K01507; EC 3.6.1.1]
- ppk1 (N7L95_21720): polyphosphate kinase 1 [K00937; EC 2.7.4.1]
- ppk2 (N7L95_18740): polyphosphate kinase 2 [K22468; EC 2.7.4.34]

Compounds on the reference map, across all species
H2O; ATP; NAD+; NADH; Oxygen; ADP; Orthophosphate; Diphosphate; Succinate; H+; Fumarate; Triphosphate

Modules complete in this genome
- Cytochrome c oxidase, cbb3-type (M00156)
- NADH:quinone oxidoreductase, prokaryotes (M00144)
- Succinate dehydrogenase, prokaryotes (M00149)
- Cytochrome bc1 complex respiratory unit (M00151)
- Cytochrome c oxidase, prokaryotes (M00155)
- F-type ATPase, prokaryotes and chloroplasts (M00157)
